A KEGG organism pathway
Organism: Papilio polytes (common Mormon) (Eukaryotes > Animals > Insects > Lepidoptera)
The steps and any description are KEGG's general ones. This genome's genes are matched to them by orthology.

Interactions and regulation (reference wiring, genes placed by orthology)
* Key: -> activation, -| inhibition, => induced expression, =| repressed expression, --- binding, -+- dissociation, ..> indirect effect, -/- lost interaction, ... state change.
* Galphaq -> norpA
* norpA is linked to Pkc53E via Diacylglycerol
* L-Glutamate is linked to Nmdar1/Nmdar2/106105308 [GRIN3A], 106111955 [GRIA3] and Eaat2 (relation type not given)
* Calcium cation/Sodium cation is linked to Nmdar1/Nmdar2/106105308 [GRIN3A] (relation type not given)
* Sodium cation is linked to 106111955 [GRIA3] (relation type not given)
* Galphas -> rut group (rut, Ac3, Adcy8, Ac13E, 106100281 [ADCY2], 106099561 [ADCY5])
* rut group is linked to Pka-C1 group (Pka-C1, 106099720 [PKA], 106100771 [PKA], 106100773 [PKA]) via 3',5'-Cyclic AMP
* Galphao/Gbeta13F -| rut group
* L-Adrenaline/L-Noradrenaline is linked to 106107770 [ADRB2] and 106111713 [SLC6A2] (relation type not given)
* 106107770 [ADRB2] -> Galphas
* L-Adrenaline/L-Noradrenaline is linked to Vmat (relation type not given)
* L-Glutamate is linked to VGlut (relation type not given)
* Histamine is linked to Vmat (relation type not given)
* 4-Aminobutanoate is linked to GABA-B-R1/GABA-B-R2/GABA-B-R3, rdl1 group (rdl1, Lcch3, 106103337 [GABRA], 106111893 [GABRB]) and Gat (relation type not given)
* GABA-B-R1/GABA-B-R2/GABA-B-R3 -> Galphao/Gbeta13F
* Glycine is linked to pHCl-1 and 106109725 [SLC6A5_9]/106111753 [SLC6A5_9] (relation type not given)
* Cl- is linked to pHCl-1 (relation type not given)
* 4-Aminobutanoate is linked to os/VGAT (relation type not given)
* Acetylcholine is linked to mAChR-A/mAChR-B and 106111366 [CHRNB4] (relation type not given)
* mAChR-A/mAChR-B -> Galphaq
* Glycine is linked to os/VGAT (relation type not given)
* Sodium cation/Calcium cation is linked to 106111366 [CHRNB4] (relation type not given)
* Dopamine is linked to Dopr1, 106101433 [DRD2]/106101513 [DRD2] and DAT (relation type not given)
* Dopr1 -> Galphaq
* 106101433 [DRD2]/106101513 [DRD2] -> Galphao/Gbeta13F
* Galphao/Gbeta13F -| 106099561 [ADCY5]
* Galphas -> 106099561 [ADCY5]
* 106099561 [ADCY5] is linked to Pka-C1 group via 3',5'-Cyclic AMP
* Dopamine is linked to Vmat (relation type not given)
* Mtnr -> Galphao/Gbeta13F
* Serotonin is linked to 5-HT2A/5-HT2B, 106102954 [HTR7], Ser-4/106107579 [HTR1] and Sert (relation type not given)
* Ser-4/106107579 [HTR1] -> Galphao/Gbeta13F
* 106102954 [HTR7] -> Galphas
* 5-HT2A/5-HT2B -> Galphaq
* NGR-A24 group (NGR-A24, 106103594 [TACR3], NGR-A32, NGR-A33) -> Galphaq
* Serotonin is linked to Vmat (relation type not given)

Genes
* Galphaq (106103661): guanine nucleotide-binding protein G(q) subunit alpha [K04634]
* norpA (106101440): LOW QUALITY PROTEIN: 1-phosphatidylinositol 4,5-bisphosphate phosphodiesterase [K05858; EC 3.1.4.11]
* Pkc53E (106099952): protein kinase C, brain isozyme isoform X1 [K02677; EC 2.7.11.13]
* Galphas (106103158): guanine nucleotide-binding protein G(s) subunit alpha [K04632]
* rut (106109142): LOW QUALITY PROTEIN: Ca(2+)/calmodulin-responsive adenylate cyclase [K08041; EC 4.6.1.1]
* 106100281: adenylate cyclase type 2-like isoform X1 [K08042; EC 4.6.1.1]
* Ac3 (106099456): adenylate cyclase type 3 [K08043; EC 4.6.1.1]
* 106099561: adenylate cyclase type 6 isoform X1 [K08045; EC 4.6.1.1]
* Adcy8 (106111023): adenylate cyclase type 8 [K08048; EC 4.6.1.1]
* Ac13E (106103338): adenylate cyclase type 9 [K08049; EC 4.6.1.1]
* 106099720: cAMP-dependent protein kinase catalytic subunit alpha-like [K04345; EC 2.7.11.11]
* Pka-C1 (106100031): cAMP-dependent protein kinase catalytic subunit [K04345; EC 2.7.11.11]
* 106100771: cAMP-dependent protein kinase catalytic subunit alpha-like [K04345; EC 2.7.11.11]
* 106100773: cAMP-dependent protein kinase catalytic subunit beta-like [K04345; EC 2.7.11.11]
* Galphao (106102374): guanine nucleotide-binding protein G(o) subunit alpha [K04534]
* Gbeta13F (106111351): guanine nucleotide-binding protein G(I)/G(S)/G(T) subunit beta-1 [K04536]
* Nmdar1 (106104035): glutamate [NMDA] receptor subunit 1-like [K05208]
* Nmdar2 (106109676): glutamate receptor ionotropic, NMDA 2B-like [K05210]
* 106105308: uncharacterized protein LOC106105308 [K05213]
* 106111955: glutamate receptor 1-like [K05199]
* Eaat2 (106111494): putative sodium-dependent excitatory amino acid transporter glt-6 [K05613]
* VGlut (106101991): vesicular glutamate transporter 1 isoform X1 [K12302]
* GABA-B-R1 (106107811): gamma-aminobutyric acid type B receptor subunit 1 [K04615]
* GABA-B-R2 (106111266): gamma-aminobutyric acid type B receptor subunit 2 [K04615]
* GABA-B-R3 (106111489): gamma-aminobutyric acid type B receptor subunit 2 [K04615]
* 106103337: gamma-aminobutyric acid receptor subunit alpha-6 [K05175]
* rdl1 (106099359): gamma-aminobutyric acid receptor subunit beta-like [K05181]
* Lcch3 (106103336): gamma-aminobutyric acid receptor subunit beta-like [K05181]
* 106111893: gamma-aminobutyric acid receptor subunit beta-like [K05181]
* Gat (106111318): sodium- and chloride-dependent GABA transporter 1 [K05034]
* os (106103119): lysine histidine transporter 1-like [K15015]
* VGAT (106108818): vesicular inhibitory amino acid transporter [K15015]
* pHCl-1 (106103775): glutamate-gated chloride channel subunit beta isoform X1 [K05195]
* 106109725: sodium-dependent serotonin transporter-like isoform X1 [K05038]
* 106111753: sodium-dependent nutrient amino acid transporter 1-like [K05038]
* mAChR-A (106105669): muscarinic acetylcholine receptor DM1 [K04131]
* mAChR-B (106106043): muscarinic acetylcholine receptor M5 [K04131]
* 106111366: neuronal acetylcholine receptor subunit non-alpha-2-like [K04815]
* ace2 (106103689): acetylcholinesterase-like [K01049; EC 3.1.1.7]
* ace1 (106111206): acetylcholinesterase-like [K01049; EC 3.1.1.7]
* ChT (106102693): high-affinity choline transporter 1 [K14387]
* Dopr1 (106106133): dopamine receptor 1 [K04144]
* 106101433: dopamine D2-like receptor [K04145]
* 106101513: dopamine D2-like receptor isoform X1 [K04145]
* DAT (106109110): sodium-dependent dopamine transporter [K05036]
* Vmat (106110671): synaptic vesicular amine transporter [K08155]
* 5-HT2A (106111107): 5-hydroxytryptamine receptor 2A [K04157]
* 5-HT2B (106111248): 5-hydroxytryptamine receptor 2A isoform X1 [K04157]
* 106102954: 5-hydroxytryptamine receptor 1-like [K04163]
* 106107579: 5-hydroxytryptamine receptor [K04153]
* Ser-4 (106109251): 5-hydroxytryptamine receptor [K04153]
* Sert (106107521): sodium-dependent serotonin transporter-like [K05037]
* 106107770: 5-hydroxytryptamine receptor 1D-like [K04142]
* 106111713: sodium-dependent noradrenaline transporter-like [K05035]
* Mtnr (106110598): kappa-type opioid receptor-like [K04214]
* NGR-A24 (106103585): substance-P receptor-like [K04224]
* 106103594: neuromedin-K receptor-like [K04224]
* NGR-A32 (106103600): neuromedin-K receptor-like [K04224]
* NGR-A33 (106104145): neuromedin-K receptor-like [K04224]

Name of this pathway: Neuroactive ligand signaling - Papilio polytes (common Mormon)
KEGG pathway ppot04082
Class: Environmental Information Processing > Signaling molecules and interaction
